1891094.4 (emmamglass/ProbioticsAndWomensHealth): Dioxin degradation
Organism: Pandoraea fibrosis
5 reactions and 7 genes.
The model file names no subsystems; reactions are grouped by the subsystem or pathway that their identifiers have in BiGG, VMH, KEGG or MetaCyc, so a group may be only a fragment of its pathway.
Identifiers like cup:BKK80_09605 are KEGG genes, often of other species, which seem to stand in for this genome's matching genes.

1. Salicylate Nadh Oxygen Oxidoreductase 1 Hydroxylating Decarboxylating, EC 1.14.13.1
   NADH + O2 + 2 H+ + SALC => H2O + NAD + CO2 + Catechol  (cytosol)
   Genes: cup:BKK80_09605 or sld:T261_2093 or pfib:PI93_022305

2. 9H-Carbazole,Nadh:Oxygen Oxidoreductase (2,3-Hydroxylating), EC 1.14.12.22
   Carbazole + NADH + O2 + H+ => 2'-Aminobiphenyl-2,3-diol + NAD  (cytosol)
   Genes: pfib:PI93_011740

3. rxn03715, EC 1.13.11.-, 1.13.11.39
   2'-Aminobiphenyl-2,3-diol + O2 => 2-Hydroxy-6-oxo-(2'-aminophenyl)-hexa-2,4-dienoate + H+  (cytosol)
   Genes: pfib:PI93_011790 or ttu:TERTU_1261

4. 2-Hydroxy-6-oxo-(2'-aminophenyl)-hexa-2,4-dienoate benzoylhydrolase, EC 3.7.1.-, 3.7.1.13
   2-Hydroxy-6-oxo-(2'-aminophenyl)-hexa-2,4-dienoate + H2O => H+ + Anthranilate + Oxopent-4-enoate  (cytosol)
   Genes: ssan:NX02_18960

5. 9H-carbazole,NAD(P)H:oxygen oxidoreductase (2,3-hydroxylating), EC 1.14.12.22
   NADPH + O2 + H+ + Carbazole => NADP + 2'-Aminobiphenyl-2,3-diol  (cytosol)
   Genes: pfib:PI93_011740